# Chloroalkane and chloroalkene degradation - Vibrio harveyi
KEGG pathway vhr00625
Organism: Vibrio harveyi (Prokaryotes > Bacteria > other Gammaproteobacteria > Vibrio)
Derived from the reference map by orthology, which does not show that the pathway is active here.
Class: Metabolism > Xenobiotics biodegradation and metabolism

Reactions
trans-3-Chloro-2-propene-1-ol => trans-3-Chloroallyl aldehyde. trans-3-Chloro-2-propene-1-ol + NAD+ <=> trans-3-Chloroallyl aldehyde + NADH + H+ (R05233, EC 1.1.1.1). Catalysed by S-(hydroxymethyl)glutathione dehydrogenase / alcohol dehydrogenase: AL538_18755; acetaldehyde dehydrogenase / alcohol dehydrogenase: AL538_04550; alcohol dehydrogenase, propanol-preferring: AL538_08550; alcohol dehydrogenase: AL538_22915.
cis-3-Chloro-2-propene-1-ol => cis-3-Chloroallyl aldehyde. cis-3-Chloro-2-propene-1-ol + NAD+ <=> cis-3-Chloroallyl aldehyde + NADH + H+ (R05234, EC 1.1.1.1). Catalysed by S-(hydroxymethyl)glutathione dehydrogenase / alcohol dehydrogenase: AL538_18755; acetaldehyde dehydrogenase / alcohol dehydrogenase: AL538_04550; alcohol dehydrogenase, propanol-preferring: AL538_08550; alcohol dehydrogenase: AL538_22915.
